# Quorum sensing - Streptomyces griseochromogenes
KEGG pathway sgs02024
Organism: Streptomyces griseochromogenes (Prokaryotes > Bacteria > Actinomycetota > Streptomyces)
Genes are placed on KEGG's reference pathway by orthology. The organism may not use every step.
Class: Cellular Processes > Cellular community - prokaryotes

[Genes]
  AVL59_37215: anthranilate synthase component I [K01657; EC 4.1.3.27]
  AVL59_37595: 3-deoxy-7-phosphoheptulonate synthase [K01626; EC 2.5.1.54]
  AVL59_37600: anthranilate synthase [K13063; EC 2.6.1.86]
  AVL59_10540: DNA-binding response regulator [K07667]
  AVL59_02205: DNA-binding response regulator [K07667]
  AVL59_40415: glutamate decarboxylase [K01580; EC 4.1.1.15]
  AVL59_02725: glutamate decarboxylase [K01580; EC 4.1.1.15]
  AVL59_33775: ABC transporter substrate-binding protein [K02055]
  AVL59_28930: ABC transporter substrate-binding protein [K02055]
  AVL59_26320: spermidine/putrescine ABC transporter substrate-binding protein [K02055]
  AVL59_33765: ABC transporter permease [K02053]
  AVL59_26330: spermidine/putrescine ABC transporter permease [K02053]
  AVL59_33770: ABC transporter permease [K02054]
  AVL59_26325: spermidine/putrescine ABC transporter permease [K02054]
  AVL59_33760: spermidine/putrescine ABC transporter ATP-binding protein [K02052]
  AVL59_26315: spermidine/putrescine ABC transporter ATP-binding protein [K02052]
  AVL59_36940: branched chain amino acid ABC transporter substrate-binding protein [K01999]
  AVL59_44505: hypothetical protein [K01999]
  AVL59_36945: ABC transporter permease [K01997]
  AVL59_36950: branched-chain amino acid ABC transporter permease [K01998]
  AVL59_36955: ABC transporter ATP-binding protein [K01995]
  AVL59_36960: ABC transporter ATP-binding protein [K01996]
  AVL59_39450: peptidase [K20273]
  AVL59_16855: peptidase [K20273]
  AVL59_08135: peptidase [K20273]
  AVL59_45110: peptidase [K20273]
  AVL59_27295: flagellar biosynthesis protein FlgM [K20273]
  AVL59_27955: nematocidal protein AidA [K20275]
  AVL59_03535: long-chain fatty acid--CoA ligase [K01897; EC 6.2.1.3]
  AVL59_15375: long-chain fatty acid--CoA ligase [K01897; EC 6.2.1.3]
  AVL59_20540: long-chain-fatty-acid--CoA ligase [K01897; EC 6.2.1.3]
  AVL59_27905: acyl-CoA synthetase [K01897; EC 6.2.1.3]
  AVL59_27125: long-chain fatty acid--CoA ligase [K01897; EC 6.2.1.3]
  AVL59_14280: long-chain fatty acid--CoA ligase [K01897; EC 6.2.1.3]
  AVL59_41185: long-chain fatty acid--CoA ligase [K01897; EC 6.2.1.3]
  AVL59_37665: long-chain fatty acid--CoA ligase [K01897; EC 6.2.1.3]
  AVL59_35135: acyl-CoA synthetase [K01897; EC 6.2.1.3]
  AVL59_24210: hypothetical protein [K01897; EC 6.2.1.3]
  AVL59_40100: AMP-dependent synthetase [K01897; EC 6.2.1.3]
  AVL59_46190: hypothetical protein [K01897; EC 6.2.1.3]
  AVL59_02315: Crp/Fnr family transcriptional regulator [K10914]
  AVL59_12405: Crp/Fnr family transcriptional regulator [K10914]
  AVL59_28695: ToxA protein [K20331; EC 2.1.1.349]
  AVL59_45835: GTP cyclohydrolase [K01497; EC 3.5.4.25]
  AVL59_06315: peptide ABC transporter substrate-binding protein [K15580]
  AVL59_06320: ABC transporter permease [K15581]
  AVL59_06325: peptide ABC transporter permease [K15582]
  AVL59_06330: methionine ABC transporter ATP-binding protein [K15583]
  AVL59_06335: peptide ABC transporter ATP-binding protein [K10823]
  AVL59_06225: hypothetical protein [K02035]
  AVL59_06240: ABC transporter [K02035]
  AVL59_06305: ABC transporter [K02035]
  AVL59_06590: ABC transporter substrate-binding protein [K02035]
  AVL59_08390: ABC transporter substrate-binding protein [K02035]
  AVL59_20845: hypothetical protein [K02035]
  AVL59_05015: peptide-binding protein [K02035]
  AVL59_33095: peptide-binding protein [K02035]
  AVL59_34880: ABC transporter substrate-binding protein [K02035]
  AVL59_34885: peptide-binding protein [K02035]
  AVL59_39750: ABC transporter substrate-binding protein [K02035]
  AVL59_06245: ABC transporter permease [K02033]
  AVL59_06300: ABC transporter permease [K02033]
  AVL59_06600: ABC transporter permease [K02033]
  AVL59_08395: ABC transporter permease [K02033]
  AVL59_20855: ABC transporter permease [K02033]
  AVL59_39755: ABC transporter permease [K02033]
  AVL59_06235: ABC transporter permease [K02034]
  AVL59_06310: ABC transporter permease [K02034]
  AVL59_06595: ABC transporter [K02034]
  AVL59_20850: peptide ABC transporter permease [K02034]
  AVL59_39760: ABC transporter [K02031]
  AVL59_08385: peptide ABC transporter permease [K02034]
  AVL59_06250: peptide ABC transporter ATP-binding protein [K02031]
  AVL59_06295: peptide ABC transporter ATP-binding protein [K02031]
  AVL59_06605: ABC transporter ATP-binding protein [K02031]
  AVL59_08400: dipeptide/oligopeptide/nickel ABC transporter ATP-binding protein [K02031]
  AVL59_20860: hypothetical protein [K02031]
  AVL59_06255: dipeptide/oligopeptide/nickel ABC transporter ATP-binding protein [K02032]
  AVL59_08405: peptide ABC transporter ATP-binding protein [K02032]
  AVL59_42000: hypothetical protein [K03217]
  AVL59_47230: membrane protein insertase YidC [K03217]
  AVL59_21050: hypothetical protein [K14645; EC 3.4.21.-]
  AVL59_16790: hypothetical protein [K14645; EC 3.4.21.-]
  AVL59_04055: preprotein translocase subunit SecE [K03073]
  AVL59_36575: preprotein translocase subunit SecG [K03075]
  AVL59_04310: preprotein translocase subunit SecY [K03076]
  AVL59_34075: preprotein translocase subunit YajC [K03210]
  AVL59_42750: preprotein translocase subunit SecA [K03070; EC 7.4.2.8]
  AVL59_09050: signal recognition particle-docking protein FtsY [K03110]
  AVL59_09080: signal recognition particle protein [K03106; EC 3.6.5.4]
  AVL59_08265: phospholipase C, phosphocholine-specific [K01114; EC 3.1.4.3]
  AVL59_25505: phospholipase [K01114; EC 3.1.4.3]
  AVL59_18440: phospholipase [K01114; EC 3.1.4.3]
  AVL59_27710: phospholipase C, phosphocholine-specific [K01114; EC 3.1.4.3]
  AVL59_14750: phospholipase C, phosphocholine-specific [K01114; EC 3.1.4.3]
  AVL59_25170: hypothetical protein [K20483; EC 3.13.2.4]
  AVL59_25165: hypothetical protein [K20484; EC 3.13.2.4]
  AVL59_15470: hypothetical protein [K20486; EC 3.4.21.-]
